Lipoic acid metabolism - Corynebacterium guangdongense
KEGG pathway cgf00785
Organism: Corynebacterium guangdongense (Prokaryotes > Bacteria > Actinomycetota > Corynebacterium)
Projected from a reference pathway through KEGG orthologs, so not all of it need apply to this organism.
Class: Metabolism > Metabolism of cofactors and vitamins

Pyruvate oxidation, pyruvate => acetyl-CoA (module M00307, complete in this genome):
(1) Pyruvate + Thiamin diphosphate => 2-(alpha-Hydroxyethyl)thiamine diphosphate. Pyruvate + Thiamin diphosphate <=> 2-(alpha-Hydroxyethyl)thiamine diphosphate + CO2 (R00014, EC 1.2.4.1). Catalysed by pyruvate dehydrogenase E1 component: aceE (CGUA_09160).
(2) 2-(alpha-Hydroxyethyl)thiamine diphosphate + Enzyme N6-(lipoyl)lysine <=> [Dihydrolipoyllysine-residue acetyltransferase] S-acetyldihydrolipoyllysine + Thiamin diphosphate (R03270, EC 1.2.4.1). Catalysed by pyruvate dehydrogenase E1 component: aceE.
(3) [Dihydrolipoyllysine-residue acetyltransferase] S-acetyldihydrolipoyllysine => Acetyl-CoA + Enzyme N6-(dihydrolipoyl)lysine. Acetyl-CoA + Enzyme N6-(dihydrolipoyl)lysine <=> CoA + [Dihydrolipoyllysine-residue acetyltransferase] S-acetyldihydrolipoyllysine (R02569, EC 2.3.1.12). Catalysed by pyruvate dehydrogenase E2 component (dihydrolipoyllysine-residue acetyltransferase): aceF (CGUA_08905).
  Alternative to steps 1-3: Pyruvate => Acetyl-CoA. Pyruvate + CoA + NAD+ <=> Acetyl-CoA + CO2 + NADH + H+ (R00209, EC 1.2.1.104). Catalysed by pyruvate dehydrogenase E1 component: aceE; dihydrolipoyl dehydrogenase: lpd (CGUA_01400); pyruvate dehydrogenase E2 component (dihydrolipoyllysine-residue acetyltransferase): aceF.
(4) Enzyme N6-(dihydrolipoyl)lysine <=> Enzyme N6-(lipoyl)lysine. Enzyme N6-(dihydrolipoyl)lysine + NAD+ <=> Enzyme N6-(lipoyl)lysine + NADH + H+ (R07618, EC 1.8.1.4). Catalysed by dihydrolipoyl dehydrogenase: lpd.

Lipoic acid biosynthesis, plants and bacteria, octanoyl-ACP => dihydrolipoyl-E2/H (module M00881, complete in this genome):
(1) Octanoyl-[acp] => [Lipoyl-carrier protein E2]-N6-octanoyl-L-lysine. Octanoyl-[acp] + Lipoyl-carrier protein E2 <=> [Lipoyl-carrier protein E2]-N6-octanoyl-L-lysine + Acyl-carrier protein (R12427, EC 2.3.1.181). Catalysed by lipoyl(octanoyl) transferase: lipB (CGUA_08930).
(2) [Lipoyl-carrier protein E2]-N6-octanoyl-L-lysine => Enzyme N6-(dihydrolipoyl)lysine. [Lipoyl-carrier protein E2]-N6-octanoyl-L-lysine + [Fe-S] cluster scaffold protein carrying a [4Fe-4S]2+ cluster + 2 S-Adenosyl-L-methionine + 2 Reduced [2Fe-2S] ferredoxin + 8 H+ <=> Enzyme N6-(dihydrolipoyl)lysine + [Fe-S] cluster scaffold protein + 2 Hydrogen sulfide + 4 Fe2+ + 2 L-Methionine + 2 5'-Deoxyadenosine + 2 Oxidized [2Fe-2S] ferredoxin (R12423, EC 2.8.1.8). Catalysed by lipoyl synthase: lipA (CGUA_08935).
(3) From the substrate of step 1: Octanoyl-[acp] => [Glycine cleavage system H]-N6-octanoyl-L-lysine. Octanoyl-[acp] + Glycine cleavage system H <=> [Glycine cleavage system H]-N6-octanoyl-L-lysine + Acyl-carrier protein (R12428, EC 2.3.1.181). Catalysed by lipoyl(octanoyl) transferase: lipB.
(4) [Glycine cleavage system H]-N6-octanoyl-L-lysine => Dihydrolipoylprotein. [Glycine cleavage system H]-N6-octanoyl-L-lysine + [Fe-S] cluster scaffold protein carrying a [4Fe-4S]2+ cluster + 2 S-Adenosyl-L-methionine + 2 Reduced [2Fe-2S] ferredoxin + 8 H+ <=> Dihydrolipoylprotein + [Fe-S] cluster scaffold protein + 2 Hydrogen sulfide + 4 Fe2+ + 2 L-Methionine + 2 5'-Deoxyadenosine + 2 Oxidized [2Fe-2S] ferredoxin (R12424, EC 2.8.1.8). Catalysed by lipoyl synthase: lipA.

Glycine cleavage system (module M00621, complete in this genome):
(1) Glycine + Lipoylprotein <=> [Protein]-S8-aminomethyldihydrolipoyllysine + CO2 (R03425, EC 1.4.4.2). Catalysed by glycine cleavage system P protein (glycine dehydrogenase): gcvP (CGUA_08915).
(2) [Protein]-S8-aminomethyldihydrolipoyllysine + Tetrahydrofolate <=> Dihydrolipoylprotein + 5,10-Methylenetetrahydrofolate + Ammonia (R04125, EC 2.1.2.10). Catalysed by glycine cleavage system T protein (aminomethyltransferase): gcvT1 (CGUA_08910), gcvT2 (CGUA_08920).
(3) Dihydrolipoylprotein <=> Lipoylprotein. Dihydrolipoylprotein + NAD+ <=> Lipoylprotein + NADH + H+ (R03815, EC 1.8.1.4). Catalysed by dihydrolipoyl dehydrogenase: lpd.
(4) From the substrate of step 2: Glycine + Tetrahydrofolate => Ammonia + 5,10-Methylenetetrahydrofolate. Glycine + Tetrahydrofolate + NAD+ <=> 5,10-Methylenetetrahydrofolate + Ammonia + CO2 + NADH + H+ (R01221, EC 1.4.1.27). Catalysed by glycine cleavage system P protein (glycine dehydrogenase): gcvP; dihydrolipoyl dehydrogenase: lpd; glycine cleavage system T protein (aminomethyltransferase): gcvT1, gcvT2; glycine cleavage system H protein: gcvH (CGUA_08925).

Further reactions:
  2-Oxoglutarate + Thiamin diphosphate => 3-Carboxy-1-hydroxypropyl-ThPP. 2-Oxoglutarate + Thiamin diphosphate <=> 3-Carboxy-1-hydroxypropyl-ThPP + CO2 (R00621, EC 1.2.4.2). Catalysed by multifunctional 2-oxoglutarate metabolism enzyme: odhA (CGUA_05160).
  3-Carboxy-1-hydroxypropyl-ThPP + Enzyme N6-(lipoyl)lysine <=> [Dihydrolipoyllysine-residue succinyltransferase] S-succinyldihydrolipoyllysine + Thiamin diphosphate (R03316, EC 1.2.4.2). Catalysed by multifunctional 2-oxoglutarate metabolism enzyme: odhA.
  [Dihydrolipoyllysine-residue succinyltransferase] S-succinyldihydrolipoyllysine => Succinyl-CoA + Enzyme N6-(dihydrolipoyl)lysine. Succinyl-CoA + Enzyme N6-(dihydrolipoyl)lysine <=> CoA + [Dihydrolipoyllysine-residue succinyltransferase] S-succinyldihydrolipoyllysine (R02570, EC 2.3.1.61). Catalysed by multifunctional 2-oxoglutarate metabolism enzyme: odhA.
  (R)-Lipoate => Lipoyl-AMP. ATP + (R)-Lipoate <=> Diphosphate + Lipoyl-AMP (R07770, EC 6.3.1.20). Catalysed by lipoate---protein ligase: lplA (CGUA_04910).
  Octanoic acid => [Lipoyl-carrier protein E2]-N6-octanoyl-L-lysine. ATP + Octanoic acid + Lipoyl-carrier protein E2 <=> [Lipoyl-carrier protein E2]-N6-octanoyl-L-lysine + AMP + Diphosphate (R12429, EC 6.3.1.20). Catalysed by lipoate---protein ligase: lplA.
  (R)-Lipoate => Lipoylprotein. ATP + (R)-Lipoate + Glycine cleavage system H <=> Lipoylprotein + AMP + Diphosphate (R12433, EC 6.3.1.20). Catalysed by lipoate---protein ligase: lplA.
  Dihydrolipoate => Dihydrolipoyl-AMP. ATP + Dihydrolipoate <=> Dihydrolipoyl-AMP + Diphosphate (R12434). Catalysed by lipoate---protein ligase: lplA.
  (R)-Lipoate => Enzyme N6-(lipoyl)lysine. ATP + (R)-Lipoate + Lipoyl-carrier protein E2 <=> Enzyme N6-(lipoyl)lysine + AMP + Diphosphate (R12449, EC 6.3.1.20). Catalysed by lipoate---protein ligase: lplA.

Modules complete in this genome:
  Glycine cleavage system (M00621)
  Pyruvate oxidation, pyruvate => acetyl-CoA (M00307)
  Lipoic acid biosynthesis, plants and bacteria, octanoyl-ACP => dihydrolipoyl-E2/H (M00881)
